Organism: Tenebrio molitor. Proteins placed by automatic annotation (unreviewed entries).

Member: dolichyl-diphosphooligosaccharide--protein glycotransferase (EC 2.4.99.18). Genes: GEV33_011682 (A0A8J6HAS9)
  a di-trans,poly-cis-dolichyl diphosphooligosaccharide + L-asparaginyl-[protein] = N(4)-(oligosaccharide-(1->4)-N-acetyl-beta-D-glucosaminyl-(1->4)-N-acetyl-beta-D-glucosaminyl)-L-asparaginyl-[protein] + a di-trans,poly-cis-dolichyl diphosphate + H(+) [RHEA:22980]
Other members. Genes: GEV33_014202 (A0A8J6GYR1), GEV33_006823 (A0A8J6HKH7), GEV33_006628 (A0A8J6HLF6), GEV33_004701 (A0A8J6HNX1), GEV33_003128 (A0A8J6HU55), GEV33_014201 (A0A8J6L1Z8), GEV33_014191 (A0A8J6L204)

Pathway: glycosylphosphatidylinositol-anchor biosynthesis (glycolipid biosynthesis) in Tenebrio molitor.
